Cell cycle organisation > mitosis and meiosis > meiotic recombination > meiotic double strand break processing > ssDNA endonuclease (COM1/SAE2)
Glycine max, MapMan bin assignment (PLAZA 5.0)

Identifier: 13.3.5.3.3
Parent bin: Cell cycle organisation > mitosis and meiosis > meiotic recombination > meiotic double strand break processing

Genes assigned to this bin (2):
- LOC100797086 (protein gamma response 1)
- LOC100801184 (protein gamma response 1)
